Propanoate degradation in Candidatus Methylopumilus turicensis

Class: Organic acid metabolism. Proteins placed by automatic annotation (unreviewed entries).

Member: aconitate hydratase (EC 4.2.1.3); 2-methylisocitrate dehydratase (EC 4.2.1.99). Genes: acnB (BN1209_1048, A0A0B7IYB6)
  citrate = D-threo-isocitrate [RHEA:10336]
  (2S,3R)-3-hydroxybutane-1,2,3-tricarboxylate = 2-methyl-cis-aconitate + H2O [RHEA:17941]
Member: aconitate hydratase (EC 4.2.1.3); 2-methylisocitrate dehydratase (EC 4.2.1.99); 2-methylcitrate dehydratase (EC 4.2.1.79). Genes: BN1209_0530 (A0A0B7IYJ2)
  citrate = D-threo-isocitrate [RHEA:10336]
  (2S,3R)-3-hydroxybutane-1,2,3-tricarboxylate = 2-methyl-cis-aconitate + H2O [RHEA:17941]
  (2S,3S)-2-methylcitrate = 2-methyl-cis-aconitate + H2O [RHEA:17725]
Member: methylisocitrate lyase (EC 4.1.3.30). Genes: prpB (BN1209_0532, A0A0B7IWY4)
  (2S,3R)-3-hydroxybutane-1,2,3-tricarboxylate = pyruvate + succinate [RHEA:16809]
